# Protein homeostasis

Organism: Chenopodium quinoa
Source: MapMan bin assignment (PLAZA 5.0)

Protein homeostasis > protein quality control (174):
LOC110729844, LOC110733903, AUR62043149, LOC110684077, LOC110703625, LOC110701870, AUR62041656, LOC110692481, LOC110711800, AUR62035196, LOC110727170, LOC110729563, LOC110734239, LOC110709770, AUR62027776, AUR62012683, LOC110704792, LOC110705122, AUR62035925, LOC110686322, LOC110699166, LOC110731392, LOC110702678, AUR62032026, AUR62042528,
LOC110684320, LOC110736402, LOC110714451, AUR62012217, AUR62015633, LOC110698641, LOC110711495, LOC110686785, LOC110703228, AUR62012170, AUR62008653, LOC110700454, AUR62006016, LOC110703520, AUR62035536, AUR62041187, LOC110688438, AUR62034147, LOC110724797, LOC110710079, LOC110715011, LOC110736322, LOC110700525, LOC110702502, LOC110726810,
AUR62020344, LOC110701871, LOC110710159, LOC110738892, AUR62032201, AUR62030504, LOC110735144, LOC110739960, LOC110693986, LOC110713843, AUR62040542, LOC110721231, LOC110710569, LOC110696834, LOC110732990, AUR62004682, LOC110733299, AUR62038141, LOC110681602, LOC110707029, LOC110732614, LOC110698656, LOC110693142, LOC110688435, AUR62020571,
AUR62010653, LOC110739289, LOC110732777, AUR62018638, AUR62034163, AUR62031039, AUR62012220, LOC110686052, AUR62033114, AUR62030831, AUR62035535, LOC110693874, LOC110699247, LOC110698040, AUR62010446, AUR62030460, LOC110700033, LOC110712804, LOC110682669, AUR62032379, LOC110701071, AUR62041657, AUR62031070, LOC110733071, LOC110701070,
LOC110728570, LOC110731348, LOC110726517, LOC110724561, LOC110688916, LOC110685900, LOC110688229, LOC110729711, LOC110703245, AUR62012468, LOC110702204, AUR62043122, LOC110722595, LOC110730940, LOC110698434, LOC110715747, AUR62006564, AUR62042864, AUR62016031, AUR62012175, AUR62010735, AUR62030469, AUR62014325, LOC110705395, AUR62000673,
LOC110720464, LOC110703341, LOC110721656, LOC110721577, LOC110726122, LOC110706656, LOC110699194, AUR62040051, AUR62022174, AUR62015029, LOC110700693, LOC110725301, AUR62010151, AUR62005978, AUR62030685, AUR62013716, AUR62036503, LOC110736400, LOC110725766, AUR62034121, AUR62012642, AUR62037329, AUR62010453, LOC110693893, LOC110704647,
LOC110694072, LOC110721810, AUR62012697, LOC110738775, LOC110683555, AUR62018932, AUR62020740, LOC110699679, LOC110721133, AUR62024840, LOC110724575, LOC110731162, AUR62039779, AUR62035682, LOC110688180, LOC110734324, LOC110693669, AUR62021567, LOC110709703, LOC110718082, AUR62025825, AUR62015879, AUR62028093, LOC110729587

Protein homeostasis > ubiquitin-proteasome system (973):
LOC110731292, AUR62013923, LOC110734140, LOC110739843, AUR62018985, LOC110709863, AUR62011035, LOC110738804, AUR62042749, LOC110714309, AUR62010805, LOC110703584, AUR62021851, LOC110717374, LOC110710706, LOC110688200, LOC110710697, LOC110712123, AUR62019797, LOC110700114, LOC110720466, LOC110724661, LOC110682500, LOC110732673, LOC110692689,
LOC110726422, AUR62024809, LOC110706631, AUR62017719, AUR62043061, LOC110689420, LOC110724636, AUR62015500, LOC110692305, LOC110698525, LOC110686388, LOC110736961, LOC110706209, AUR62005101, AUR62010379, AUR62034024, LOC110700625, LOC110725205, AUR62029148, LOC110706693, LOC110734404, LOC110726812, AUR62002881, LOC110705035, LOC110685805,
AUR62001351, LOC110712603, LOC110724443, LOC110698359, AUR62003410, AUR62028794, AUR62038269, LOC110702012, LOC110694952, AUR62017534, AUR62024137, LOC110725681, AUR62010003, AUR62041485, LOC110732495, LOC110694019, AUR62033362, AUR62012490, LOC110698933, LOC110735193, LOC110725195, LOC110709774, LOC110735194, LOC110700935, AUR62032346,
AUR62017929, LOC110695000, LOC110683553, LOC110732178, LOC110688275, AUR62012768, AUR62002279, LOC110710208, LOC110693517, LOC110688011, LOC110732326, AUR62029193, LOC110709772, AUR62030913, AUR62025340, LOC110735196, AUR62040492, LOC110684071, LOC110727111, LOC110709662, AUR62005298, LOC110711574, AUR62026946, AUR62010849, AUR62016246,
AUR62000880, LOC110738958, AUR62003910, AUR62029230, LOC110710676, LOC110688183, AUR62019384, LOC110715736, AUR62032366, LOC110728032, LOC110734862, AUR62012212, LOC110705127, AUR62021327, AUR62039089, LOC110688245, LOC110713945, AUR62021852, AUR62032316, LOC110716354, AUR62028536, AUR62005231, LOC110682420, AUR62012235, LOC110687740,
LOC110711496, LOC110702402, LOC110722706, AUR62030730, AUR62002001, LOC110714615, LOC110700423, AUR62034170, AUR62044685, LOC110735183, AUR62032803, LOC110723842, AUR62023256, AUR62025014, LOC110737282, AUR62012800, LOC110724390, AUR62021229, LOC110736218, AUR62000242, LOC110729117, AUR62032572, AUR62021853, AUR62038864, LOC110724950,
LOC110717734, AUR62010717, LOC110732569, LOC110709751, LOC110692688, AUR62032921, AUR62006214, AUR62033734, AUR62021502, LOC110727865, LOC110735307, LOC110727418, AUR62031490, LOC110734338, AUR62024663, LOC110688433, LOC110688018, LOC110705364, AUR62036152, AUR62024790, AUR62000103, LOC110693564, LOC110716441, LOC110688082, LOC110696279,
AUR62021854, AUR62002222, AUR62032957, AUR62039996, LOC110711855, LOC110688213, LOC110726747, AUR62040767, AUR62004738, AUR62005212, LOC110700068, AUR62010051, LOC110736017, AUR62030948, LOC110714612, LOC110699169, AUR62031803, LOC110711349, LOC110695404, AUR62030014, AUR62027827, LOC110740166, AUR62028434, AUR62000655, LOC110729663,
LOC110688240, AUR62003817, AUR62017839, LOC110706189, AUR62010243, AUR62041245, AUR62003918, LOC110714761, LOC110725180, AUR62036129, LOC110731850, AUR62010635, LOC110730224, LOC110701058, LOC110682123, LOC110686501, AUR62011847, LOC110682437, AUR62042960, LOC110720418, AUR62043996, LOC110726700, LOC110730329, LOC110712347, AUR62019478,
LOC110734604, LOC110731541, LOC110714179, AUR62011221, LOC110738147, AUR62010297, LOC110722636, LOC110704877, LOC110688495, LOC110731524, LOC110728105, AUR62037202, AUR62012551, LOC110734189, AUR62034284, AUR62015948, LOC110729183, AUR62012337, LOC110707213, LOC110682408, LOC110721489, AUR62036157, LOC110681937, AUR62018266, AUR62036179,
AUR62020249, LOC110733973, AUR62000877, LOC110712552, LOC110716260, AUR62024853, LOC110720961, AUR62032315, AUR62008370, AUR62009952, AUR62021486, LOC110735062, LOC110694868, LOC110687888, LOC110721423, LOC110709873, LOC110698500, LOC110739315, AUR62030985, AUR62021975, LOC110700990, AUR62021602, LOC110728190, LOC110707290, AUR62041218,
AUR62000875, AUR62010298, AUR62012151, LOC110738372, AUR62010787, LOC110688451, LOC110686163, AUR62001902, LOC110682324, AUR62014252, AUR62015025, LOC110684029, LOC110698514, AUR62009763, AUR62007008, LOC110726206, LOC110738046, LOC110704949, LOC110738692, LOC110734795, AUR62029613, LOC110693693, AUR62000887, AUR62039047, LOC110735229,
AUR62036180, LOC110727767, LOC110713879, LOC110702144, AUR62015764, AUR62022586, AUR62027828, AUR62008484, AUR62034824, AUR62014950, LOC110688080, AUR62015182, AUR62042882, AUR62042575, LOC110701494, AUR62018439, LOC110725169, LOC110682376, AUR62012162, LOC110721699, LOC110710151, LOC110715735, LOC110688679, AUR62039096, LOC110731351,
AUR62010254, AUR62029964, LOC110686559, LOC110692684, LOC110733091, LOC110722605, AUR62016025, LOC110734758, LOC110722697, LOC110724347, AUR62023061, LOC110733093, LOC110688167, AUR62028589, LOC110734333, LOC110727452, LOC110714540, AUR62043006, LOC110694138, LOC110688442, LOC110687815, AUR62016933, LOC110694747, LOC110714190, LOC110730706,
LOC110713334, AUR62036368, AUR62015059, AUR62040248, AUR62018292, AUR62015980, LOC110688148, AUR62002199, LOC110722631, LOC110686398, AUR62042013, AUR62001555, AUR62035640, AUR62043999, AUR62030733, LOC110689668, LOC110732160, AUR62030510, AUR62031450, AUR62015654, LOC110716626, LOC110720577, AUR62038934, LOC110694725, LOC110700420,
AUR62038191, AUR62027025, AUR62015862, AUR62020226, AUR62006191, LOC110699886, AUR62017462, LOC110701558, LOC110723285, AUR62028822, LOC110711954, LOC110689361, LOC110683665, AUR62039749, AUR62034478, AUR62036119, AUR62028585, LOC110703585, AUR62011940, LOC110682023, LOC110700948, LOC110706949, LOC110736390, LOC110711784, LOC110739870,
LOC110716136, LOC110713331, LOC110724883, LOC110701954, AUR62015861, LOC110732358, AUR62021230, LOC110684393, AUR62001175, AUR62019402, AUR62007848, AUR62009600, AUR62042382, AUR62003349, AUR62005017, AUR62005088, AUR62005097, AUR62037970, AUR62004261, LOC110733821, LOC110706891, AUR62030411, LOC110683806, LOC110686270, LOC110706670,
AUR62017010, LOC110737107, LOC110700359, LOC110696632, AUR62007205, LOC110705130, LOC110712343, AUR62040576, AUR62030729, AUR62009953, LOC110684816, LOC110721034, AUR62032431, AUR62003619, LOC110692741, LOC110738048, AUR62030998, AUR62029913, LOC110737735, LOC110734308, AUR62024688, LOC110708518, LOC110726450, LOC110722300, LOC110709698,
LOC110689690, LOC110695555, AUR62021347, AUR62030867, LOC110710182, LOC110683996, LOC110691172, AUR62035681, LOC110725768, LOC110714216, LOC110740329, LOC110736608, AUR62004365, AUR62038895, LOC110739249, LOC110714511, LOC110710457, LOC110721687, AUR62011487, AUR62040547, LOC110688174, AUR62004467, AUR62018834, AUR62030045, AUR62006173,
LOC110709678, LOC110687840, LOC110709742, AUR62034778, AUR62032795, LOC110721860, LOC110722653, LOC110714037, AUR62030046, LOC110689806, LOC110725831, LOC110707069, AUR62013127, LOC110733660, AUR62039834, AUR62039748, LOC110684078, LOC110699185, LOC110683481, LOC110729688, AUR62038247, AUR62005087, LOC110731185, LOC110697991, LOC110699074,
AUR62000176, LOC110720733, AUR62038854, LOC110721358, AUR62023206, LOC110694721, LOC110681874, AUR62004929, LOC110733090, LOC110722385, LOC110683451, AUR62012121, AUR62010991, LOC110683565, AUR62024724, LOC110720009, AUR62000878, LOC110710482, LOC110726824, AUR62028771, LOC110731506, LOC110684668, AUR62036370, LOC110721792, LOC110696292,
AUR62029556, LOC110684501, LOC110693601, LOC110710244, AUR62010709, AUR62037203, LOC110683772, AUR62017278, AUR62044412, AUR62030094, LOC110711962, AUR62021445, LOC110716755, LOC110736823, AUR62039425, LOC110700380, AUR62013445, AUR62016122, AUR62030997, AUR62031100, AUR62022867, AUR62035123, AUR62034705, AUR62004417, LOC110736314,
AUR62018019, AUR62039090, AUR62038896, AUR62027818, LOC110739296, LOC110714720, LOC110684676, LOC110711854, AUR62027822, LOC110720910, AUR62002627, LOC110682306, AUR62035408, LOC110709715, AUR62039966, AUR62003115, AUR62038215, AUR62011144, LOC110738185, AUR62023454, AUR62010239, AUR62012361, AUR62031483, AUR62012139, AUR62001395,
LOC110731741, AUR62010933, LOC110716416, LOC110685901, LOC110735074, LOC110738086, AUR62031061, LOC110683994, LOC110686056, LOC110732387, LOC110731928, LOC110710536, LOC110720839, LOC110717057, AUR62012801, AUR62044099, LOC110694740, LOC110699239, LOC110700599, LOC110705353, LOC110730290, AUR62009999, AUR62005100, LOC110709399, LOC110685455,
AUR62010482, LOC110722751, AUR62001813, AUR62026909, AUR62018069, AUR62020196, LOC110717822, LOC110707070, LOC110689275, AUR62023143, AUR62015075, LOC110705187, AUR62018649, LOC110732192, LOC110731012, LOC110721789, AUR62039206, AUR62010137, LOC110714177, LOC110731989, AUR62037354, LOC110691288, LOC110691301, LOC110712649, AUR62008427,
AUR62027655, LOC110714880, AUR62018986, AUR62008022, LOC110731726, AUR62000879, LOC110724617, AUR62040728, AUR62024368, AUR62005096, LOC110721862, LOC110685296, LOC110712370, AUR62014815, LOC110737651, AUR62033735, AUR62032255, AUR62037966, LOC110720908, AUR62018648, LOC110711902, LOC110726840, LOC110729555, LOC110738077, AUR62039095,
AUR62015353, AUR62017781, LOC110699488, LOC110728289, LOC110699469, AUR62009599, AUR62028169, AUR62039710, LOC110714875, AUR62024183, LOC110717518, LOC110732259, LOC110729088, LOC110699179, LOC110683517, LOC110739247, AUR62026832, LOC110735519, LOC110694982, AUR62038358, LOC110717677, LOC110721575, LOC110709829, LOC110722725, AUR62024842,
LOC110710462, AUR62018988, AUR62032772, AUR62033794, AUR62038231, AUR62039965, AUR62030041, LOC110687876, AUR62019520, LOC110717421, AUR62035392, AUR62043003, LOC110716108, LOC110713373, LOC110739193, LOC110706839, LOC110689554, LOC110734793, AUR62009886, LOC110731978, LOC110722821, LOC110720503, LOC110697513, LOC110709135, LOC110730902,
LOC110732281, LOC110688087, AUR62022098, AUR62037201, AUR62010791, LOC110687899, LOC110728045, LOC110688739, AUR62038005, LOC110731843, LOC110710631, AUR62017536, AUR62018647, LOC110734794, AUR62034441, AUR62034792, LOC110692668, AUR62026345, AUR62012553, AUR62043523, AUR62012552, AUR62040363, AUR62035142, LOC110737030, LOC110682429,
LOC110721351, LOC110725188, LOC110726295, LOC110728142, AUR62022150, LOC110700475, AUR62030090, LOC110705752, LOC110688392, LOC110682424, AUR62041182, AUR62024453, LOC110705565, AUR62001987, LOC110689156, LOC110730907, LOC110693180, AUR62014948, LOC110706615, LOC110731855, AUR62027263, LOC110713680, LOC110710463, LOC110692280, AUR62032411,
AUR62002391, LOC110722857, AUR62012758, LOC110724615, LOC110738886, LOC110682960, AUR62035454, LOC110722788, AUR62010859, AUR62038212, AUR62043550, LOC110684828, LOC110700153, LOC110730475, LOC110735147, AUR62005102, LOC110683736, LOC110727052, AUR62030153, LOC110686008, AUR62012018, AUR62035639, LOC110706302, AUR62013924, AUR62016684,
LOC110696384, LOC110711478, LOC110697861, LOC110698732, AUR62018440, LOC110686149, LOC110721196, LOC110726367, LOC110709717, AUR62014756, AUR62040653, AUR62027324, AUR62022596, LOC110713156, LOC110712607, LOC110717273, AUR62025653, LOC110692623, LOC110740034, AUR62003931, LOC110698429, LOC110721535, AUR62029377, AUR62015122, LOC110728116,
AUR62003801, LOC110734861, LOC110735929, AUR62021379, AUR62040250, LOC110736410, LOC110739145, AUR62032377, LOC110729632, LOC110700177, AUR62028841, LOC110701894, LOC110733205, LOC110687870, AUR62029583, LOC110729513, LOC110685998, LOC110728563, LOC110709815, LOC110705049, AUR62040177, LOC110694211, LOC110698426, LOC110728120, LOC110735212,
LOC110736060, LOC110690127, LOC110693472, AUR62034820, AUR62038065, AUR62023797, AUR62005210, AUR62004113, AUR62031041, LOC110723608, AUR62025334, LOC110684141, AUR62026845, LOC110711603, LOC110704388, LOC110733898, AUR62019301, AUR62001298, LOC110686107, AUR62039091, LOC110726691, AUR62022149, LOC110696719, LOC110730039, AUR62027829,
LOC110689359, LOC110689680, LOC110713670, LOC110724672, LOC110717079, AUR62029626, AUR62012681, LOC110734207, AUR62042565, LOC110681697, AUR62010758, LOC110730154, LOC110734796, LOC110736846, LOC110721357, LOC110712782, AUR62018702, AUR62030999, LOC110707547, LOC110692336, AUR62002202, AUR62022110, AUR62008246, AUR62025020, AUR62041213,
LOC110713950, AUR62040715, LOC110717513, AUR62010177, LOC110692119, AUR62023210, AUR62027884, LOC110693473, AUR62020635, AUR62044198, LOC110725625, LOC110706801, AUR62005813, AUR62021668, LOC110685431, LOC110701910, LOC110737707, LOC110689294, AUR62004499, LOC110729393, LOC110738782, LOC110685925, LOC110736844, AUR62015026, LOC110715544,
AUR62025578, AUR62011063, AUR62017722, AUR62031568, AUR62041673, LOC110732887, AUR62022639, LOC110703321, LOC110700458, LOC110722727, LOC110698107, AUR62016011, AUR62043544, LOC110707016, LOC110688842, LOC110735935, AUR62029535, AUR62042285, AUR62026848, AUR62031221, LOC110728123, LOC110705025, LOC110705357, AUR62020888, LOC110722429,
LOC110717877, LOC110710088, AUR62005098, AUR62029902, AUR62022433, LOC110700412, LOC110703586, LOC110714711, LOC110688077, AUR62006091, LOC110723090, AUR62025610, AUR62042748, AUR62037702, AUR62010949, AUR62014138, LOC110703583, AUR62032242, AUR62040508, AUR62043839, LOC110730372, AUR62027122, LOC110686227, LOC110684186, AUR62004713,
LOC110706133, AUR62010798, AUR62011284, AUR62036344, AUR62023629, AUR62040664, LOC110720909, AUR62012798, AUR62005103, LOC110690752, LOC110713165, LOC110712355, LOC110738078, LOC110719768, LOC110701271, LOC110682060, LOC110731282, LOC110721091, LOC110713351, AUR62013898, LOC110709272, AUR62040420, LOC110682167

Protein homeostasis > autophagy (79):
LOC110721910, AUR62022080, LOC110721898, AUR62028120, AUR62009882, AUR62015457, AUR62010645, LOC110704637, AUR62012715, AUR62017927, LOC110700326, LOC110717341, LOC110699337, AUR62038995, LOC110731326, AUR62028910, LOC110700264, LOC110733135, AUR62015639, AUR62005184, AUR62036593, LOC110682027, LOC110727842, LOC110698588, AUR62016618,
LOC110727576, AUR62021323, AUR62023683, LOC110717621, LOC110725151, LOC110681878, AUR62001250, LOC110734219, AUR62015788, LOC110717917, LOC110692274, AUR62031177, AUR62025776, LOC110693135, LOC110731548, LOC110708791, LOC110720947, LOC110682028, AUR62004772, AUR62021393, LOC110714745, AUR62003832, AUR62043662, LOC110736873, LOC110711688,
LOC110713880, LOC110702496, AUR62038920, AUR62031662, LOC110732959, LOC110717659, AUR62016617, AUR62005127, LOC110713946, LOC110727238, LOC110694176, AUR62037480, AUR62010880, LOC110715821, AUR62012309, LOC110689328, AUR62039769, AUR62000848, LOC110732938, LOC110717883, AUR62017926, LOC110734373, LOC110739283, AUR62037479, LOC110727525,
AUR62017782, LOC110714588, LOC110732768, LOC110731666

Protein homeostasis > proteolysis (615):
AUR62028785, AUR62011002, AUR62009754, LOC110722211, AUR62016076, AUR62027679, LOC110682345, AUR62001774, AUR62040431, LOC110684439, LOC110699419, AUR62038240, LOC110710335, LOC110736339, AUR62043042, AUR62028929, AUR62038089, AUR62016488, AUR62002514, LOC110729596, AUR62039970, AUR62030103, LOC110696927, AUR62018867, LOC110734977,
LOC110720527, AUR62000237, AUR62043016, LOC110740064, LOC110681983, LOC110694064, LOC110710856, AUR62010724, AUR62033826, LOC110691263, LOC110727540, LOC110705488, LOC110684222, AUR62026853, AUR62030937, LOC110715792, LOC110682878, AUR62032224, AUR62029111, AUR62041374, AUR62028501, AUR62010638, AUR62006914, AUR62018008, LOC110692985,
LOC110720460, LOC110715705, AUR62038178, LOC110708210, AUR62024286, LOC110725794, LOC110710373, LOC110730031, LOC110715706, LOC110730299, LOC110739990, LOC110699563, AUR62013647, LOC110732733, LOC110717428, AUR62020184, AUR62005204, AUR62043150, AUR62015009, LOC110684000, LOC110699691, LOC110713773, AUR62010432, AUR62037524, AUR62038989,
AUR62033718, AUR62016796, AUR62015131, LOC110709165, AUR62035756, AUR62035166, LOC110706413, AUR62040189, LOC110682534, LOC110728393, LOC110687016, AUR62020052, LOC110698496, LOC110730403, AUR62006913, AUR62027889, AUR62004501, LOC110730296, LOC110703614, AUR62033459, AUR62038204, LOC110711242, AUR62038210, AUR62009392, LOC110701243,
AUR62025251, AUR62004142, LOC110736492, AUR62028491, LOC110729143, LOC110714636, AUR62011204, AUR62032156, AUR62027320, AUR62044147, AUR62028782, AUR62012458, AUR62040752, LOC110724838, LOC110721580, AUR62030105, LOC110727667, AUR62014089, AUR62028781, LOC110736358, AUR62002479, LOC110730256, LOC110728539, AUR62030101, AUR62032300,
LOC110684400, LOC110731850, AUR62040716, LOC110731574, AUR62017822, LOC110719975, AUR62018538, LOC110701082, AUR62010184, LOC110721737, LOC110740076, LOC110698970, AUR62005058, LOC110688706, AUR62012808, LOC110721502, LOC110682375, LOC110700438, LOC110696500, LOC110690652, LOC110705063, AUR62001461, LOC110718100, LOC110736856, AUR62044484,
AUR62021515, AUR62034256, LOC110713771, LOC110701332, LOC110705143, AUR62021356, LOC110714713, AUR62020098, LOC110689946, AUR62028776, LOC110703636, LOC110706307, LOC110701962, LOC110685377, AUR62010525, LOC110711249, AUR62000477, LOC110694529, AUR62000561, LOC110701012, AUR62003698, AUR62028783, LOC110700067, LOC110685887, AUR62037737,
AUR62008968, LOC110699034, AUR62032226, AUR62039431, LOC110687018, LOC110739841, LOC110726406, LOC110688574, AUR62030108, LOC110734681, LOC110701310, LOC110686392, AUR62025255, AUR62025913, LOC110730254, LOC110705053, AUR62031022, LOC110713504, AUR62038209, AUR62010685, AUR62043330, LOC110692368, LOC110721716, LOC110714470, LOC110732383,
AUR62005346, LOC110735109, AUR62012737, LOC110708214, LOC110722486, LOC110728023, AUR62002474, LOC110721718, LOC110708282, AUR62038268, AUR62024444, AUR62012807, AUR62005347, LOC110696231, AUR62032975, AUR62031186, AUR62021344, LOC110702492, AUR62002478, LOC110692315, LOC110704163, AUR62038195, AUR62028784, LOC110725795, LOC110735195,
LOC110690287, LOC110684536, AUR62043778, AUR62035265, AUR62044172, LOC110700641, LOC110707153, LOC110682389, AUR62028780, AUR62023074, LOC110703131, LOC110717692, AUR62023452, LOC110738610, AUR62044107, AUR62038069, AUR62021351, AUR62014001, LOC110721479, AUR62044108, LOC110688427, LOC110686170, AUR62021773, LOC110705539, LOC110688175,
AUR62024043, LOC110694115, LOC110685462, AUR62028495, LOC110723257, LOC110712481, AUR62019067, LOC110687021, AUR62016354, LOC110723301, AUR62037599, LOC110730912, LOC110738838, AUR62019049, LOC110712489, LOC110728116, LOC110686385, LOC110725563, LOC110699487, AUR62013998, AUR62037115, AUR62023253, AUR62031582, LOC110722493, LOC110730823,
AUR62019953, LOC110733042, LOC110706847, AUR62010702, LOC110710334, AUR62007947, AUR62016181, AUR62017744, AUR62023100, LOC110701172, AUR62010727, LOC110730763, LOC110687020, LOC110702659, LOC110730645, LOC110692310, AUR62034068, LOC110707281, AUR62032225, AUR62005185, LOC110721694, AUR62001945, LOC110684478, LOC110720808, AUR62032910,
AUR62038054, LOC110706081, AUR62039430, AUR62035047, LOC110693820, AUR62043463, LOC110713254, AUR62038052, LOC110700344, AUR62036912, AUR62037671, AUR62037928, AUR62010266, AUR62028777, LOC110687015, LOC110728376, AUR62043482, LOC110728634, AUR62020065, LOC110732418, AUR62012755, LOC110721899, LOC110686424, LOC110705813, LOC110683742,
LOC110682176, AUR62028502, LOC110716267, LOC110706895, LOC110705402, AUR62008262, AUR62016050, LOC110730827, AUR62031021, AUR62038672, AUR62032978, LOC110684732, LOC110702576, LOC110702409, AUR62005781, AUR62018371, LOC110734295, AUR62001419, AUR62033002, LOC110701180, LOC110732678, LOC110740319, AUR62002957, LOC110682962, LOC110734936,
LOC110701080, AUR62031185, LOC110681633, LOC110731146, LOC110710568, LOC110696513, LOC110692173, LOC110726310, LOC110691273, AUR62011910, AUR62021256, LOC110728401, AUR62018006, AUR62030104, AUR62021289, AUR62004729, AUR62013904, LOC110712689, LOC110720807, LOC110701245, LOC110708890, AUR62019035, LOC110682780, LOC110710924, AUR62019403,
LOC110705491, AUR62030106, LOC110729757, LOC110730333, AUR62024766, LOC110707930, LOC110697817, LOC110729648, LOC110731025, AUR62042952, AUR62031184, LOC110684645, LOC110717048, LOC110709947, AUR62011909, AUR62031416, AUR62017197, AUR62007762, AUR62031024, AUR62001655, LOC110699652, AUR62028852, AUR62021514, AUR62034768, LOC110721068,
AUR62033379, AUR62029642, LOC110702581, LOC110702087, AUR62030862, LOC110732414, LOC110687865, LOC110727458, LOC110706689, LOC110700499, AUR62013881, LOC110728402, LOC110700439, AUR62016016, LOC110705430, LOC110695642, AUR62031209, AUR62038070, LOC110738630, AUR62029380, AUR62035372, LOC110736668, AUR62012250, LOC110712432, LOC110701215,
LOC110701017, LOC110698487, AUR62037685, LOC110708296, LOC110712439, LOC110725051, LOC110721514, LOC110736543, LOC110714550, AUR62001458, LOC110721645, LOC110696235, AUR62040607, AUR62041306, AUR62026552, AUR62003511, AUR62023190, LOC110719815, LOC110732456, LOC110720327, LOC110688390, LOC110694120, AUR62032222, LOC110721717, LOC110735197,
AUR62019163, LOC110734052, AUR62003700, LOC110736640, AUR62016489, AUR62000913, AUR62011911, LOC110731132, AUR62005348, AUR62009422, LOC110732778, LOC110724732, LOC110695544, AUR62037053, LOC110694117, AUR62031193, LOC110731243, LOC110736872, AUR62016080, AUR62020123, AUR62044111, LOC110683744, LOC110684537, LOC110736571, LOC110684864,
LOC110690249, AUR62031854, LOC110707362, LOC110721900, AUR62034399, LOC110714185, LOC110694528, AUR62011077, LOC110684028, AUR62010056, AUR62026782, AUR62003860, AUR62044171, AUR62037736, LOC110711796, AUR62012120, AUR62044170, LOC110705498, LOC110693646, AUR62031023, LOC110718382, LOC110711083, LOC110710670, AUR62038550, AUR62010522,
AUR62026689, LOC110684688, LOC110729495, LOC110684049, LOC110712515, LOC110693567, AUR62038203, LOC110688299, AUR62035268, LOC110694116, LOC110681827, LOC110712441, LOC110706415, LOC110687867, AUR62038180, AUR62030099, AUR62026635, AUR62036295, AUR62010686, AUR62029108, AUR62042787, AUR62028778, LOC110711713, AUR62043779, AUR62022040,
AUR62038053, LOC110731825, LOC110705623, LOC110717823, LOC110738794, LOC110736409, LOC110706304, LOC110684401, LOC110694414, LOC110724406, AUR62034772, LOC110689943, AUR62040903, AUR62023016, LOC110739366, AUR62031188, LOC110730058, AUR62036189, LOC110694183, AUR62022079, AUR62005344, LOC110714186, LOC110706939, AUR62038278, AUR62013703,
AUR62038206, AUR62040281, AUR62029112, LOC110736411, AUR62019344, LOC110683695, LOC110689702, AUR62018370, AUR62023715, LOC110701528, LOC110692643, AUR62004277, AUR62044168, LOC110734978, LOC110723302, AUR62019686, LOC110704605, AUR62015965, LOC110694640, LOC110687019, LOC110702086, LOC110712884, LOC110737976, AUR62030107, AUR62036796,
AUR62013399, LOC110731134, LOC110731311, LOC110699049, LOC110710352, AUR62043492, AUR62020879, AUR62044114, AUR62023029, LOC110729991, AUR62016099, AUR62008079, AUR62022081, LOC110732339, LOC110701029, LOC110695649, LOC110684003, LOC110684004, LOC110727105, AUR62016248, AUR62039911, LOC110724611, AUR62022294, LOC110728832, AUR62014269,
AUR62030291, AUR62028493, AUR62010425, AUR62006281, AUR62026784, LOC110712359, AUR62039971, LOC110692301, LOC110736501, AUR62014943, LOC110712431, AUR62023207, AUR62021490, AUR62010981, AUR62004201

Protein homeostasis > protein repair (2):
- AUR62001231
- AUR62022089

Identifier: 19
Child terms with annotated genes: Protein homeostasis > protein quality control (174); Protein homeostasis > ubiquitin-proteasome system (973); Protein homeostasis > autophagy (79); Protein homeostasis > proteolysis (615); Protein homeostasis > protein repair (2)
